cytokinins 7-N-glucoside biosynthesis

Organism: Camellia sinensis
Source: TeaCyc enzyme list, placed on PMN pathways by enzyme name (computationally predicted pathway/genome database)

Reaction steps:
1. UDP-α-D-glucose + trans-zeatin-O-glucoside => H+ + trans-zeatin-O-glucoside-7-N-glucoside + UDP (EC 2.4.1; RXN-4736)
   enzyme: trans-zeatin-O-glucoside UDP glycosyltransferase, encoded by CSS0042294
2. UDP-α-D-glucose + cis-zeatin => H+ + cis-zeatin-7-N-glucoside + UDP (EC 2.4.1; RXN-4733)
   enzyme: UDP-glucose:cis-zeatin 7-N-glucosyltransferase, encoded by CSS0042294
3. UDP-α-D-glucose + kinetin => H+ + kinetin-7-N-glucoside + UDP (EC 2.4.1; RXN-4731)
   enzyme: UDP-glucose:kinetin 7-N-glucosyltransferase, encoded by CSS0042294
4. UDP-α-D-glucose + benzyladenine => H+ + benzyladenine-7-N-glucoside + UDP (EC 2.4.1; RXN-4729)
   enzyme: UDP-glucose:benzyladenine 7-N-glucosyltransferase, encoded by CSS0042294
5. UDP-α-D-glucose + N6-dimethylallyladenine => H+ + isopentenyladenine-7-N-glucoside + UDP (EC 2.4.1; RXN-4727)
   enzyme: UDP-glucose:isopentenyladenine 7-N-glucosyltransferase, encoded by CSS0042294
6. UDP-α-D-glucose + dihydrozeatin => H+ + dihydrozeatin-7-N-glucose + UDP (EC 2.4.1; RXN-4724)
   no enzyme is linked to this step in the database
7. UDP-α-D-glucose + trans-zeatin => H+ + trans-zeatin-7-N-glucoside + UDP (EC 2.4.1; RXN-4721)
   enzyme: UDP-glucose:trans-zeatin 7-N-glucosyltransferase, encoded by CSS0042294

Genes (1): CSS0042294

Identifier: PWY-2881
Synonyms: cytokinins conjugates biosynthesis
Pathway class: Cytokinin Biosynthesis; Metabolic Clusters
Evidence in the reference record: experimental
References: PMID 1534621, 15342621

Summary (from the reference record of this pathway):
Several types of cytokinins conjugation exist which render cytokinins inactive. When plants are subjected to high levels of cytokinin application, the major conjugate that forms is the 7-N-glucoside [PMID 15342621]. In contrast to the O-glucosides, the 7-N- and 9-N-glucosides are resistant to glucosidases [PMID 8235622], and this feature, together with their accimilation in the plant, has led to the suggestion that N-glucosylation is involved in detoxification [PMID 15342621].
